Organism: Citrifermentans bremense. Proteins placed by automatic annotation (unreviewed entries).

Sub-pathway: cob(II)yrinate a,c-diamide from sirohydrochlorin (anaerobic route)
Step 6 of 10: cobalt-precorrin-5B (C(1))-methyltransferase (EC 2.1.1.195). Genes: cbiD (GEOBRER4_n3607, A0A6S6MAE7)
  Co-precorrin-5B + S-adenosyl-L-methionine = Co-precorrin-6A + S-adenosyl-L-homocysteine [RHEA:26285]
Step 10 of 10: cobyrinate a,c-diamide synthase (glutamine-hydrolyzing) (EC 6.3.5.11). Genes: cbiA (GEOBRER4_n3847, A0A6S6MBR5)
  cob(II)yrinate + 2 L-glutamine + 2 ATP + 2 H2O = cob(II)yrinate a,c diamide + 2 L-glutamate + 2 ADP + 2 phosphate + 2 H(+) [RHEA:26289]

Sub-pathway: adenosylcobalamin from cob(II)yrinate a,c-diamide
Step 2 of 7: corrinoid adenosyltransferase (EC 2.5.1.17). Genes: GEOBRER4_n1631 (A0A6S6M4E4)
  2 cob(II)yrinate a,c diamide + reduced [electron-transfer flavoprotein] + 2 ATP = 2 adenosylcob(III)yrinate a,c-diamide + 2 triphosphate + oxidized [electron-transfer flavoprotein] + 3 H(+) [RHEA:11528]
  2 cob(II)alamin + reduced [electron-transfer flavoprotein] + 2 ATP = 2 adenosylcob(III)alamin + 2 triphosphate + oxidized [electron-transfer flavoprotein] + 3 H(+) [RHEA:28671]
Step 2 of 7: corrinoid adenosyltransferase (EC 2.5.1.17). Genes: GEOBRER4_n1454 (A0A6S6M5H5)
  2 cob(II)alamin + reduced [electron-transfer flavoprotein] + 2 ATP = 2 adenosylcob(III)alamin + 2 triphosphate + oxidized [electron-transfer flavoprotein] + 3 H(+) [RHEA:28671]
  2 cob(II)yrinate a,c diamide + reduced [electron-transfer flavoprotein] + 2 ATP = 2 adenosylcob(III)yrinate a,c-diamide + 2 triphosphate + oxidized [electron-transfer flavoprotein] + 3 H(+) [RHEA:11528]
Step 5 of 7: adenosylcobinamide-phosphate guanylyltransferase (EC 2.7.7.62); adenosylcobinamide kinase (EC 2.7.1.156). Genes: GEOBRER4_n3851 (A0A6S6MBY0)
  adenosylcob(III)inamide phosphate + GTP + H(+) = adenosylcob(III)inamide-GDP + diphosphate [RHEA:22712]
  adenosylcob(III)inamide + GTP = adenosylcob(III)inamide phosphate + GDP + H(+) [RHEA:15765]
  adenosylcob(III)inamide + ATP = adenosylcob(III)inamide phosphate + ADP + H(+) [RHEA:15769]
Step 7 of 7: adenosylcobinamide-GDP ribazoletransferase (EC 2.7.8.26). Genes: cobS (GEOBRER4_n3849, A0A6S6M5J4)
  alpha-ribazole 5'-phosphate + adenosylcob(III)inamide-GDP = adenosylcob(III)alamin 5'-phosphate + GMP + H(+) [RHEA:23560]
  alpha-ribazole + adenosylcob(III)inamide-GDP = adenosylcob(III)alamin + GMP + H(+) [RHEA:16049]

Not placed at a step:
Member: threonine-phosphate decarboxylase (EC 4.1.1.81). Genes: GEOBRER4_n3600 (A0A6S6M2S1)
  O-phospho-L-threonine + H(+) = (R)-1-aminopropan-2-yl phosphate + CO2 [RHEA:11492]
Other members. Genes: GEOBRER4_n3605 (A0A6S6M2Y4), cobD (GEOBRER4_n3601, A0A6S6M4Q9), GEOBRER4_n3606 (A0A6S6M4U6), cobQ (GEOBRER4_n3602, A0A6S6M5M0), cbiM (GEOBRER4_n3845, A0A6S6M6C3), GEOBRER4_n3604 (A0A6S6MAZ6), GEOBRER4_n3608 (A0A6S6MB66)

Pathway: adenosylcobalamin biosynthesis (cofactor biosynthesis) in Citrifermentans bremense.
